# Human papillomavirus infection - Aotus nancymaae (Ma's night monkey)
KEGG pathway anan05165
Organism: Aotus nancymaae (Ma's night monkey) (Eukaryotes > Animals > Mammals > Primates)
The steps and any description are KEGG's general ones. This genome's genes are matched to them by orthology.
Class: Human Diseases > Infectious disease: viral

## Interactions and regulation (reference wiring, genes placed by orthology)
* Key: -> activation, -| inhibition, => induced expression, =| repressed expression, --- binding, -+- dissociation, ..> indirect effect, -/- lost interaction, ... state change.
* WNT1 group (WNT1, WNT2, WNT2B, WNT4, WNT5A, WNT5B, WNT6, WNT7A, WNT7B, WNT8A, WNT9B, WNT9A, WNT10B, WNT10A, WNT11, WNT16) -> FZD7 group (FZD7, FZD1, FZD2, FZD3, FZD4, FZD5, FZD8, FZD6, FZD9, FZD10)
* FZD7 group -> DVL3/DVL2/DVL1
* DVL3/DVL2/DVL1 -| GSK3B
* the complex of GSK3B + AXIN1/AXIN2 + APC2/APC -| CTNNB1
* the complex of PARD6B/PARD6A/PARD6G + PRKCI/PRKCZ + CDC42/105706998 [CDC42]/105710938 [CDC42] + PARD3 --- the complex of MAGI1 + PTEN
* UBE3A -| the complex of CRB3/105723740 [CRB3] + PATJ + PALS1; the complex of MAGI1 + PTEN; the complex of SCRIB + DLG1/DLG2/DLG3 + LLGL1/LLGL2
* TLR3 -> TICAM1
* TICAM1 -> TRAF3
* TRAF3 -> the complex of IKBKE + TBK1
* the complex of IKBKE + TBK1 -> IRF3
* IRF3 => IFNB1
* UBE3A -> CTNNB1
* CTNNB1 --- TERT
* TERT --- TCF7/TCF7L1/TCF7L2
* CREBBP/EP300 -> TP53
* TADA3 -> TP53
* VWF group (VWF, THBS1, COMP, THBS4, THBS2, THBS3, FN1, COL1A2, COL1A1, COL2A1, COL4A2, COL4A1, COL4A4, COL4A6, COL4A5, COL9A2, COL9A3, COL9A1, LAMA1, LAMA2, LAMA5, LAMA3, LAMA4, LAMB1, LAMB2, LAMB3, LAMB4, LAMC1, LAMC2, LAMC3, CHAD, RELN, SPP1, VTN, TNXB, TNN, TNR, TNC, IBSP, 105712694 [COL4A], 105712643 [COL6A]) -> the complex of ITGA1 group (ITGA1, ITGA2, ITGA2B, ITGA3, ITGA4, ITGA5, ITGA6, ITGA7, ITGA8, ITGA9, ITGA10, ITGA11, ITGAV) + ITGB1 group (ITGB1, ITGB3, ITGB4, ITGB5, ITGB6, ITGB7, ITGB8) + PTK2
* TNF -> TNFRSF1A
* FASLG -> FAS
* FAS -> FADD
* FADD -> CASP8
* CASP8 -> CASP3
* TRADD -> FADD
* PTK2 -> PXN
* PTEN -| Phosphatidylinositol-3,4,5-trisphosphate
* Phosphatidylinositol-3,4,5-trisphosphate -> AKT3/AKT2/AKT1
* AKT3/AKT2/AKT1 -| the complex of TSC1 + TSC2; FOXO1
* AKT3/AKT2/AKT1 -| BAD; GSK3B (phosphorylation)
* AKT3/AKT2/AKT1 -> IKBKG/CHUK/IKBKB; MDM2 (phosphorylation)
* AKT3/AKT2/AKT1 -> VEGFA (indirect effect)
* the complex of TSC1 + TSC2 -| RHEB
* RHEB -> MTOR
* MTOR -> RPS6KB1/RPS6KB2/105707993 [RPS6KB] (phosphorylation)
* MTOR -| EIF4EBP1 (phosphorylation)
* IKBKG/CHUK/IKBKB -> NFKB1/RELA (indirect effect)
* GSK3B -| CCND1 (phosphorylation)
* FOXO1 => CDKN1B; CDKN1A
* CDKN1A -| the complex of CDK2 + CCNE1/CCNE2/105721688 [CCNE]
* the complex of CDK2 + CCNE1/CCNE2/105721688 [CCNE] -> RB1/RBL1/RBL2
* RB1/RBL1/RBL2 -+- E2F1
* E2F1 => CCNA1/CCNA2; CCNE1/CCNE2/105721688 [CCNE]
* CDKN1B -| the complex of CDK4/CDK6/105713363 [CDK4] + CCND1 group (CCND1, CCND2, CCND3, 135268097 [CCND3]); the complex of CDK2 + CCNE1/CCNE2/105721688 [CCNE]
* the complex of CDK4/CDK6/105713363 [CDK4] + CCND1 group -> RB1/RBL1/RBL2
* MDM2 -| TP53
* UBE3A -| the complex of TSC1 + TSC2 (phosphorylation)
* PPP2CA group (PPP2CA, PPP2CB, PPP2R1A, PPP2R1B, PPP2R2C, PPP2R2A, PPP2R2B, PPP2R2D, PPP2R3A, PPP2R3C, PPP2R3B, PPP2R5D, PPP2R5A, PPP2R5B, PPP2R5E, PPP2R5C, 105733584 [PPP2C], 110567995 [PPP2C], 105710763 [PPP2R3], 135269244 [PPP2R5], 135273394 [PPP2R5], 135273403 [PPP2R5], 135273425 [PPP2R5], 135274218 [PPP2R5]) -| AKT3/AKT2/AKT1
* UBE3A -| TP53
* TP53 => CDKN1B; CDKN1A
* PDGFRB -> PIK3CB group (PIK3CB, PIK3CA, PIK3CD, PIK3R3, PIK3R2, PIK3R1); GRB2
* PIK3CB group -> Phosphatidylinositol-3,4,5-trisphosphate
* GRB2 -> SOS1/SOS2
* SOS1/SOS2 -> HRAS group (HRAS, KRAS, NRAS, 105730743 [NRAS])
* HRAS group -> RAF1
* RAF1 -> MAP2K1/MAP2K2 (phosphorylation)
* MAP2K1/MAP2K2 -> MAPK3/MAPK1 (phosphorylation)
* EGF -> EGFR/135271862 [EGFR]
* EGFR/135271862 [EGFR] -> GRB2
* EGFR/135271862 [EGFR] => PTGS2
* EGFR/135271862 [EGFR] -> PIK3CB group (indirect effect)
* PTGS2 -> Prostaglandin E2
* ATP6V1A group (ATP6V1A, ATP6V1B2, ATP6V1B1, ATP6V1C2, ATP6V1C1, ATP6V1D, ATP6V1E1, ATP6V1E2, ATP6V1F, ATP6V1G2, ATP6V1G3, ATP6V1G1, ATP6V1H, ATP6V0A1, ATP6V0A2, ATP6V0A4, TCIRG1, ATP6V0D1, ATP6V0D2, ATP6V0E1, ATP6V0C, ATP6V0B, ATP6AP1, 135277197 [ATPeV1B], 105733430 [ATPeV1C], 135268391 [ATPeV1C], 105714941 [ATPeV1G], 105727359 [ATPeV1G], 105723200 [ATPeV0E], 110568809 [ATPeV0E], 105714732 [ATPeV0C], 105717178 [ATPeV0C]) -| EGFR/135271862 [EGFR]
* UBE3A -| NFX1
* NFX1 =| TERT
* HDAC1/HDAC2 -| IRF1
* IRF1 => IFNB1
* Prostaglandin E2 -> PTGER4
* PTGER4 -> 105727565 [GNAS]/105727567 [GNAS]
* 105727565 [GNAS]/105727567 [GNAS] -> 3',5'-Cyclic AMP (indirect effect)
* 3',5'-Cyclic AMP -> PRKACB group (PRKACB, PRKACG, PRKACA, 105718960 [PKA], 105731947 [PKA])
* PRKACB group -> CREB1 group (CREB1, CREB3L3, CREB3L1, CREB3, CREB3L2, CREB3L4, CREB5)
* PRKACB group -| BAX (phosphorylation)
* CREB1 group => PTGER4
* IFNA21/IFNB1/105715626 [IFNA] -> the complex of IFNAR1 + 105712859 [IFNAR2]
* the complex of IFNAR1 + 105712859 [IFNAR2] -> STAT2
* the complex of IFNAR1 + 105712859 [IFNAR2] --- JAK1; TYK2
* STAT2 --- STAT1
* STAT1 --- STAT2
* IRF9 --- the complex of STAT1 + STAT2
* the complex of STAT1 + STAT2 => EIF2AK2; MX1/MX2; ISG15
* JAG1 -> NOTCH1 group (NOTCH1, NOTCH2, NOTCH3, NOTCH4)
* LFNG/RFNG/MFNG -| NOTCH1 group
* the complex of NFX1 + PSEN1 => NOTCH1 group (indirect effect)
* the complex of NOTCH1 group + RBPJL/RBPJ => HES1 group (HES1, HES7, HES6, HES2, HES5); HEYL/HEY1/HEY2

## Genes
* WNT2 (105720427): wingless-type MMTV integration site family, member 2 [K00182]
* WNT2B (105726973): wingless-type MMTV integration site family, member 2 [K00182]
* WNT4 (105708630): wingless-type MMTV integration site family, member 4 [K00408]
* WNT5A (105722931): wingless-type MMTV integration site family, member 5 [K00444]
* WNT5B (105733743): wingless-type MMTV integration site family, member 5 [K00444]
* WNT6 (105712926): wingless-type MMTV integration site family, member 6 [K00445]
* WNT7A (105730979): wingless-type MMTV integration site family, member 7 [K00572]
* WNT7B (110567846): wingless-type MMTV integration site family, member 7 [K00572]
* WNT8A (105704730): protein Wnt-8a [K00714]
* PKM (105716569): pyruvate kinase PKM isoform X1 [K00873; EC 2.7.1.40]
* 105719698: pyruvate kinase PKM-like [K00873; EC 2.7.1.40]
* 135270657: pyruvate kinase PKM-like [K00873; EC 2.7.1.40]
* 135275220: pyruvate kinase PKM-like [K00873; EC 2.7.1.40]
* PIK3CB (105716473): phosphatidylinositol 4,5-bisphosphate 3-kinase catalytic subunit beta isoform isoform X1 [K00922; EC 2.7.1.153]
* PIK3CA (105730820): phosphatidylinositol 4,5-bisphosphate 3-kinase catalytic subunit alpha isoform isoform X1 [K00922; EC 2.7.1.153]
* PIK3CD (105731758): phosphatidylinositol 4,5-bisphosphate 3-kinase catalytic subunit delta isoform isoform X1 [K00922; EC 2.7.1.153]
* WNT9B (105711194): wingless-type MMTV integration site family, member 9 [K01064]
* WNT9A (105731063): wingless-type MMTV integration site family, member 9 [K01064]
* PTEN (105727582): phosphatidylinositol-3,4,5-trisphosphate 3-phosphatase and dual-specificity protein phosphatase PTEN [K01110; EC 3.1.3.16, 3.1.3.48, 3.1.3.67]
* WNT10B (105709430): wingless-type MMTV integration site family, member 10 [K01357]
* WNT10A (105712706): wingless-type MMTV integration site family, member 10 [K01357]
* WNT11 (105729006): wingless-type MMTV integration site family, member 11 [K01384]
* WNT16 (105732008): wingless-type MMTV integration site family, member 16 [K01558]
* APC2 (105705869): adenomatosis polyposis coli protein [K02085]
* APC (105729395): adenomatosis polyposis coli protein [K02085]
* 105713363: cyclin-dependent kinase 4 [K02089; EC 2.7.11.22]
* CDK4 (105729110): cyclin-dependent kinase 4 [K02089; EC 2.7.11.22]
* CDK6 (105716216): cyclin-dependent kinase 6 [K02091; EC 2.7.11.22]
* CTNNB1 (105722553): catenin beta 1 [K02105]
* ATP6V1H (105710528): V-type H+-transporting ATPase subunit H [K02144]
* ATP6V1A (105724990): V-type H+-transporting ATPase subunit A [K02145; EC 7.1.2.2]
* ATP6V0D1 (105727986): V-type H+-transporting ATPase subunit d [K02146]
* ATP6V0D2 (105730018): V-type H+-transporting ATPase subunit d [K02146]
* ATP6V1B2 (105705392): V-type H+-transporting ATPase subunit B [K02147]
* ATP6V1B1 (105733312): V-type H+-transporting ATPase subunit B [K02147]
* 135277197: V-type H+-transporting ATPase subunit B [K02147]
* ATP6V1C2 (105707754): V-type H+-transporting ATPase subunit C [K02148]
* ATP6V1C1 (105709345): V-type H+-transporting ATPase subunit C [K02148]
* 105733430: V-type H+-transporting ATPase subunit C [K02148]
* 135268391: V-type H+-transporting ATPase subunit C [K02148]
* ATP6V1D (105707194): V-type H+-transporting ATPase subunit D [K02149]
* ATP6V1E1 (105718504): V-type H+-transporting ATPase subunit E [K02150]
* ATP6V1E2 (105731822): V-type H+-transporting ATPase subunit E [K02150]
* ATP6V1F (105732067): V-type H+-transporting ATPase subunit F [K02151]
* ATP6V1G2 (105706398): V-type H+-transporting ATPase subunit G [K02152]
* 105714941: V-type H+-transporting ATPase subunit G [K02152]
* ATP6V1G3 (105722021): V-type H+-transporting ATPase subunit G [K02152]
* ATP6V1G1 (105723712): V-type H+-transporting ATPase subunit G [K02152]
* 105727359: V-type H+-transporting ATPase subunit G [K02152]
* 105723200: V-type proton ATPase subunit e 1-like [K02153]
* ATP6V0E1 (105723251): V-type proton ATPase subunit e 1 [K02153]
* 110568809: V-type proton ATPase subunit e 1-like [K02153]
* ATP6V0A1 (105711174): V-type H+-transporting ATPase subunit a [K02154]
* ATP6V0A2 (105713449): V-type H+-transporting ATPase subunit a [K02154]
* ATP6V0A4 (105713638): V-type H+-transporting ATPase subunit a [K02154]
* TCIRG1 (105717632): V-type H+-transporting ATPase subunit a [K02154]
* ATP6V0C (105709829): V-type H+-transporting ATPase 16kDa proteolipid subunit [K02155]
* 105714732: V-type H+-transporting ATPase 16kDa proteolipid subunit [K02155]
* 105717178: V-type H+-transporting ATPase 16kDa proteolipid subunit [K02155]
* AXIN1 (105728349): axin 1 [K02157]
* BAD (105724476): Bcl-2-antagonist of cell death [K02158]
* BAX (105724093): (RefSeq) apoptosis regulator BAX isoform X1 [K02159]
* CASP3 (105731015): caspase 3 [K02187; EC 3.4.22.56]
* CDK2 (105715927): cyclin-dependent kinase 2 [K02206; EC 2.7.11.22]
* FZD2 (105711307): frizzled 2 [K02235]
* FZD3 (105705425): frizzled 3 [K02329]
* DVL3 (105720661): segment polarity protein dishevelled [K02353]
* DVL2 (105720770): segment polarity protein dishevelled [K02353]
* DVL1 (105727794): segment polarity protein dishevelled [K02353]
* FZD4 (105728932): frizzled 4 [K02354]
* FADD (105717652): FAS-associated death domain protein [K02373]
* FZD5 (105712875): frizzled 5/8 [K02375]
* FZD8 (135271390): frizzled 5/8 [K02375]
* FZD6 (105732756): frizzled 6 [K02376]
* FZD7 (105712905): frizzled 1/7 [K02432]
* FZD1 (105716230): frizzled 1/7 [K02432]
* NFKB1 (105706284): nuclear factor NF-kappa-B p105 subunit [K02580]
* NOTCH1 (105712171): Notch 1 [K02599]
* TCF7 (105708982): transcription factor 7 [K02620]
* PIK3R3 (105705018): phosphatidylinositol 3-kinase regulatory subunit gamma isoform X1 [K02649]
* PIK3R2 (105711016): phosphatidylinositol 3-kinase regulatory subunit beta isoform X1 [K02649]
* PIK3R1 (105723946): phosphatidylinositol 3-kinase regulatory subunit alpha isoform X1 [K02649]
* HRAS (105719851): (RefSeq) GTPase HRas [K02833]
* FZD9 (105714902): frizzled 9/10 [K02842]
* FZD10 (105719709): frizzled 9/10 [K02842]
* GSK3B (105725013): glycogen synthase kinase 3 beta [K03083; EC 2.7.11.26]
* SOS1 (105716110): son of sevenless [K03099]
* SOS2 (105719931): son of sevenless [K03099]
* TBPL2 (105716454): transcription initiation factor TFIID TATA-box-binding protein [K03120]
* TBP (105726456): transcription initiation factor TFIID TATA-box-binding protein [K03120]
* TBPL1 (105732399): transcription initiation factor TFIID TATA-box-binding protein [K03120]
* TNF (105706401): tumor necrosis factor superfamily, member 2 [K03156]
* TNFRSF1A (105719741): tumor necrosis factor receptor superfamily member 1A [K03158]
* TRADD (105728007): tumor necrosis factor receptor type 1-associated DEATH domain protein [K03171]
* TRAF3 (105730166): TNF receptor-associated factor 3 [K03174]
* WNT1 (105709432): wingless-type MMTV integration site family, member 1 [K03209]
* PPP2R1A (105723942): serine/threonine-protein phosphatase 2A regulatory subunit A [K03456]
* PPP2R1B (105729621): serine/threonine-protein phosphatase 2A regulatory subunit A [K03456]
* ATP6V0B (105705069): V-type H+-transporting ATPase 21kDa proteolipid subunit [K03661]
* ATP6AP1 (105727262): V-type H+-transporting ATPase S1 subunit [K03662]
* VWF (105719737): von Willebrand factor [K03900]
* PARD3 (105712549): partitioning defective protein 3 [K04237]
* PTGER4 (105722511): prostaglandin E2 receptor EP4 subtype [K04261]
* PRKACB (105710314): cAMP-dependent protein kinase catalytic subunit beta isoform X1 [K04345; EC 2.7.11.11]
* PRKACG (105718555): LOW QUALITY PROTEIN: cAMP-dependent protein kinase catalytic subunit gamma [K04345; EC 2.7.11.11]
* 105718960: protein kinase A [K04345; EC 2.7.11.11]
* PRKACA (105720944): cAMP-dependent protein kinase catalytic subunit alpha isoform X1 [K04345; EC 2.7.11.11]
* 105731947: protein kinase A [K04345; EC 2.7.11.11]
* PPP2R2C (105705203): serine/threonine-protein phosphatase 2A regulatory subunit B [K04354]
* PPP2R2A (105705398): serine/threonine-protein phosphatase 2A regulatory subunit B [K04354]
* PPP2R2B (105720286): serine/threonine-protein phosphatase 2A regulatory subunit B [K04354]
* PPP2R2D (105732895): serine/threonine-protein phosphatase 2A regulatory subunit B [K04354]
* EGF (105706249): epidermal growth factor [K04357]
* EGFR (105721853): epidermal growth factor receptor [K04361; EC 2.7.10.1]
* 135271862: epidermal growth factor receptor [K04361; EC 2.7.10.1]
* GRB2 (105718128): (RefSeq) growth factor receptor-bound protein 2 [K04364]
* RAF1 (105730825): RAF proto-oncogene serine/threonine-protein kinase [K04366; EC 2.7.11.1]
* MAP2K1 (105718717): mitogen-activated protein kinase kinase 1 [K04368; EC 2.7.12.2]
* MAP2K2 (105706136): mitogen-activated protein kinase kinase 2 [K04369; EC 2.7.12.2]
* MAPK3 (105725499): mitogen-activated protein kinase 1/3 [K04371; EC 2.7.11.24]
* MAPK1 (105726903): mitogen-activated protein kinase 1/3 [K04371; EC 2.7.11.24]
* PPP2CA (105715699): (RefSeq) serine/threonine-protein phosphatase 2A catalytic subunit alpha isoform isoform X1 [K04382; EC 3.1.3.16]
* PPP2CB (105728422): (RefSeq) serine/threonine-protein phosphatase 2A catalytic subunit beta isoform [K04382; EC 3.1.3.16]
* 105733584: serine/threonine-protein phosphatase 2A catalytic subunit alpha isoform-like [K04382; EC 3.1.3.16]
* 110567995: serine/threonine-protein phosphatase 2A catalytic subunit beta isoform-like [K04382; EC 3.1.3.16]
* AXIN2 (105718202): axin 2 [K04385]
* FASLG (105711795): tumor necrosis factor ligand superfamily member 6 [K04389]
* FAS (105718909): tumor necrosis factor receptor superfamily member 6 [K04390]
* 105706998: cell division control protein 42 homolog [K04393]
* CDC42 (105708566): (RefSeq) cell division control protein 42 homolog isoform X2 [K04393]
* 105710938: cell division control protein 42 homolog [K04393]
* CASP8 (105712654): caspase 8 [K04398; EC 3.4.22.61]
* TP53 (105720742): tumor protein p53 [K04451]
* AKT3 (105711102): RAC serine/threonine-protein kinase [K04456; EC 2.7.11.1]
* AKT2 (105723415): RAC serine/threonine-protein kinase [K04456; EC 2.7.11.1]
* AKT1 (105730139): RAC serine/threonine-protein kinase [K04456; EC 2.7.11.1]
* CHUK (105708229): inhibitor of nuclear factor kappa-B kinase subunit alpha [K04467; EC 2.7.11.10]
* TCF7L1 (105707914): transcription factor 7-like 1 [K04490]
* TCF7L2 (105714167): transcription factor 7-like 2 [K04491]
* CREBBP (105709784): E1A/CREB-binding protein [K04498; EC 2.3.1.48]
* EP300 (105721760): E1A/CREB-binding protein [K04498; EC 2.3.1.48]
* CCND1 (105717648): G1/S-specific cyclin-D1 [K04503]
* PSEN1 (105707273): presenilin 1 [K04505; EC 3.4.23.-]
* 105727565: guanine nucleotide-binding protein G(s) subunit alpha [K04632]
* 105727567: guanine nucleotide-binding protein G(s) subunit alpha [K04632]
* COMP (105711017): (RefSeq) cartilage oligomeric matrix protein [K04659]
* THBS4 (105723859): (RefSeq) thrombospondin-4 isoform X1 [K04659]
* THBS2 (105726454): (RefSeq) thrombospondin-2 isoform X1 [K04659]
* THBS3 (105733704): (RefSeq) thrombospondin-3 isoform X1 [K04659]
* RBL1 (105719158): retinoblastoma-like protein 1 [K04681]
* 105707993: ribosomal protein S6 kinase beta [K04688; EC 2.7.11.1]
* RPS6KB1 (105712459): ribosomal protein S6 kinase beta [K04688; EC 2.7.11.1]
* RPS6KB2 (105717614): ribosomal protein S6 kinase beta [K04688; EC 2.7.11.1]
* IRF9 (105727626): interferon regulatory factor 9 [K04693]
* ATM (105732487): serine-protein kinase ATM [K04728; EC 2.7.11.1]
* RELA (105724416): transcription factor p65 [K04735]
* PDGFRB (105716781): platelet-derived growth factor receptor beta [K05089; EC 2.7.10.1]
* IFNAR1 (105713486): interferon receptor 1 [K05130]
* 105712859: interferon receptor 2 [K05131]
* TLR3 (105717557): toll-like receptor 3 [K05401]
* TBK1 (105711973): (RefSeq) serine/threonine-protein kinase TBK1 isoform X1 [K05410; EC 2.7.11.10]
* IRF3 (105723007): (RefSeq) interferon regulatory factor 3 isoform X1 [K05411]
* IFNA21 (105715624): interferon alpha-21 [K05414]
* 105715626: interferon alpha-8-like [K05414]
* IFNB1 (105715622): interferon beta [K05415]
* VEGFA (105714674): vascular endothelial growth factor A [K05448]
* MAGI1 (105728834): atrophin-1 interacting protein 3 (BAI1-associated protein 1) [K05631]
* LAMC1 (105711747): laminin, gamma 1 [K05635]
* LAMB1 (105720260): laminin, beta 1 [K05636]
* LAMA1 (105713180): laminin, alpha 1/2 [K05637]
* LAMA2 (105721323): laminin, alpha 1/2 [K05637]
* FN1 (105712707): (RefSeq) fibronectin isoform X1 [K05717]
* ITGB1 (105712545): (RefSeq) integrin beta-1 isoform X1 [K05719]
* PTK2 (105723282): focal adhesion kinase 1 [K05725; EC 2.7.10.2]
* PXN (105728551): paxillin [K05760]
* TICAM1 (105706198): toll-like receptor adapter molecule 1 [K05842]
* CREB1 (105712804): cyclic AMP-responsive element-binding protein 1 [K05870]
* LFNG (105707558): fringe [K05948; EC 2.4.1.222]
* RFNG (105717461): fringe [K05948; EC 2.4.1.222]
* MFNG (105721768): fringe [K05948; EC 2.4.1.222]
* JAG1 (105719379): jagged-1 [K06052]
* RBPJL (105727452): recombining binding protein suppressor of hairless [K06053]
* RBPJ (105730923): recombining binding protein suppressor of hairless [K06053]
* HES1 (105714829): hairy and enhancer of split 1 [K06054]
* HES5 (110567475): hairy and enhancer of split 5 [K06055]
* HDAC1 (105709086): histone deacetylase 1/2 [K06067; EC 3.5.1.98]
* HDAC2 (105722715): histone deacetylase 1/2 [K06067; EC 3.5.1.98]
* PRKCI (105733938): atypical protein kinase C iota type [K06069; EC 2.7.11.13]
* CRB3 (105721595): crumbs 3 [K06090]
* 105723740: crumbs 3 [K06090]
* PALS1 (105707195): MAGUK p55 subfamily member 5 [K06091]
* PATJ (105710190): InaD-like protein [K06092]
* PARD6B (105727515): partitioning defective protein 6 [K06093]
* PARD6A (105727978): partitioning defective protein 6 [K06093]
* PARD6G (105731642): partitioning defective protein 6 [K06093]
* LLGL1 (105707724): (RefSeq) lethal(2) giant larvae protein homolog 1 isoform X1 [K06094]
* LLGL2 (105718125): (RefSeq) LLGL scribble cell polarity complex component 2 isoform X1 [K06094]
* COL1A2 (105716205): collagen type I alpha [K06236]
* COL1A1 (105724725): collagen type I alpha [K06236]
* COL4A2 (105707691): collagen type IV alpha [K06237]
* COL4A1 (105707693): collagen type IV alpha [K06237]
* COL4A4 (105712693): collagen type IV alpha [K06237]
* 105712694: collagen type IV alpha [K06237]
* COL4A6 (105716865): collagen type IV alpha [K06237]
* COL4A5 (105716869): collagen type IV alpha [K06237]
* 105712643: collagen alpha-1(VI) chain [K06238]
* LAMA5 (105708807): laminin, alpha 3/5 [K06240]
* LAMA3 (105712111): laminin, alpha 3/5 [K06240]
* LAMA4 (105707466): laminin, alpha 4 [K06241]
* LAMB2 (105727681): laminin, beta 2 [K06243]
* LAMB3 (105722066): laminin, beta 3 [K06244]
* LAMB4 (105720252): laminin, beta 4 [K06245]
* LAMC2 (105711574): laminin, gamma 2 [K06246]
* LAMC3 (105721013): laminin, gamma 3 [K06247]
* CHAD (105724732): chondroadherin [K06248]
* RELN (105720325): reelin [K06249; EC 3.4.21.-]
* SPP1 (105707031): secreted phosphoprotein 1 [K06250]
* VTN (105715131): vitronectin [K06251]
* TNXB (105706380): tenascin [K06252]
* TNN (105711596): tenascin [K06252]
* TNR (105711645): tenascin [K06252]
* TNC (105723666): tenascin [K06252]
* IBSP (105706995): integrin binding sialoprotein [K06253]
* ITGA2B (105711301): integrin alpha 2B [K06476]
* ITGA1 (105715290): integrin alpha 1 [K06480]
* ITGA2 (105715274): integrin alpha 2 [K06481]
* ITGA3 (105724716): integrin alpha 3 [K06482]
* ITGA4 (105730331): integrin alpha 4 [K06483]
* ITGA5 (105715900): integrin alpha 5 [K06484]
* ITGA6 (105724055): integrin alpha 6 [K06485]
* ITGAV (105731940): (RefSeq) integrin alpha-V [K06487]
* ITGB3 (105711374): (RefSeq) integrin beta-3 [K06493]
* ITGB4 (105718263): integrin beta 4 [K06525]
* ITGA7 (105715910): integrin alpha 7 [K06583]
* ITGA8 (105719752): integrin alpha 8 [K06584]
* ITGA9 (105719561): integrin alpha 9 [K06585]
* ITGA10 (105730635): integrin alpha 10 [K06586]
* ITGA11 (105716595): integrin alpha 11 [K06587]
* ITGB5 (105731913): (RefSeq) integrin beta-5 [K06588]
* ITGB6 (105718986): integrin beta 6 [K06589]
* ITGB7 (105715853): integrin beta 7 [K06590]
* ITGB8 (105710697): integrin beta 8 [K06591]
* RB1 (105725921): retinoblastoma-associated protein [K06618]
* CDKN1B (105713873): cyclin-dependent kinase inhibitor 1B [K06624]
* CDKN1A (105723503): cyclin-dependent kinase inhibitor 1A [K06625]
* CCNE1 (105714488): G1/S-specific cyclin-E1 [K06626]
* 105721688: G1/S-specific cyclin-E1 [K06626]
* CCNE2 (105727821): G1/S-specific cyclin-E1 [K06626]
* CCNA1 (105726185): cyclin-A [K06627]
* CCNA2 (105731346): cyclin-A [K06627]
* ATR (105706527): serine/threonine-protein kinase ATR [K06640; EC 2.7.11.1]
* MDM2 (105711962): (RefSeq) E3 ubiquitin-protein ligase Mdm2 isoform X1 [K06643; EC 2.3.2.27]
* 105705756: mamu class I histocompatibility antigen, alpha chain F-like [K06751]
* 105711154: saoe class I histocompatibility antigen, A alpha chain-like isoform X3 [K06751]
* 105728054: class I histocompatibility antigen, Gogo-B*0102 alpha chain-like [K06751]
* 105728055: class I histocompatibility antigen, Gogo-B*0101 alpha chain-like [K06751]
* 105728059: HLA class I histocompatibility antigen, B alpha chain-like isoform X1 [K06751]
* 135276619: class I histocompatibility antigen, Gogo-C*0202 alpha chain-like isoform X1 [K06751]
* FOXO1 (105729189): forkhead box protein O1 [K07201]
* MTOR (105731780): (RefSeq) serine/threonine-protein kinase mTOR [K07203; EC 2.7.11.1]
* EIF4EBP1 (105733522): eukaryotic translation initiation factor 4E binding protein 1 [K07205]
* TSC1 (105721089): tuberous sclerosis 1 [K07206]
* TSC2 (105709739): tuberous sclerosis 2 [K07207]
* RHEB (105710522): Ras homolog enriched in brain [K07208]
* IKBKB (105733545): inhibitor of nuclear factor kappa-B kinase subunit beta [K07209; EC 2.7.11.10]
* IKBKG (105727270): inhibitor of nuclear factor kappa-B kinase subunit gamma [K07210]
* IKBKE (105722101): inhibitor of nuclear factor kappa-B kinase subunit epsilon [K07211; EC 2.7.11.10]
* KRAS (105720562): (RefSeq) GTPase KRas isoform X1 [K07827]
* NRAS (105727008): (RefSeq) GTPase NRas isoform X1 [K07828]
* 105730743: GTPase HRas-like [K07828]
* COL9A2 (105708002): collagen type IX alpha [K08131]
* COL9A3 (105708811): collagen type IX alpha [K08131]
* COL9A1 (105730566): collagen type IX alpha [K08131]
* CSNK1A1 (105717904): casein kinase 1, alpha [K08957; EC 2.7.11.1]
* CSNK1A1L (105726217): casein kinase 1, alpha [K08957; EC 2.7.11.1]
* 105733190: casein kinase 1, alpha [K08957; EC 2.7.11.1]
* CREB5 (105713960): cyclic AMP-responsive element-binding protein 5 [K09047]
* CREB3L3 (105705836): cyclic AMP-responsive element-binding protein 3 [K09048]
* CREB3L1 (105717325): cyclic AMP-responsive element-binding protein 3 [K09048]
* CREB3 (105724596): cyclic AMP-responsive element-binding protein 3 [K09048]
* CREB3L2 (105726304): cyclic AMP-responsive element-binding protein 3 [K09048]
* CREB3L4 (105733619): cyclic AMP-responsive element-binding protein 3 [K09048]
* HES7 (105720827): hairy and enhancer of split 2/6/7 [K09087]
* HES6 (105731613): hairy and enhancer of split 2/6/7 [K09087]
* HES2 (105731724): hairy and enhancer of split 2/6/7 [K09087]
* HEYL (105708038): hairy and enhancer of split related with YRPW motif [K09091]
* HEY1 (105716328): hairy and enhancer of split related with YRPW motif [K09091]
* HEY2 (105733349): hairy and enhancer of split related with YRPW motif [K09091]
* IRF1 (105711833): interferon regulatory factor 1 [K09444]
* CCND2 (105719719): G1/S-specific cyclin-D2 [K10151]
* CCND3 (105714624): G1/S-specific cyclin-D3 [K10152]
* 135268097: G1/S-specific cyclin-D3 [K10152]
* TUBG1 (105711257): tubulin gamma [K10389]
* TUBG2 (105711260): tubulin gamma [K10389]
* UBE3A (105722688): ubiquitin-protein ligase E3 A [K10587; EC 2.3.2.26]
* UBR4 (105708361): E3 ubiquitin-protein ligase UBR4 [K10691; EC 2.3.2.27]
* TERT (105732955): telomerase reverse transcriptase [K11126; EC 2.7.7.49]
* JAK1 (105710272): Janus kinase 1 [K11217; EC 2.7.10.2]
* TYK2 (105705983): non-receptor tyrosine-protein kinase TYK2 [K11219; EC 2.7.10.2]
* STAT1 (105710132): signal transducer and activator of transcription 1 [K11220]
* STAT2 (105715955): signal transducer and activator of transcription 2 [K11221]
* TADA3 (105731266): transcriptional adapter 3 [K11315]
* 105710763: serine/threonine-protein phosphatase 2A regulatory subunit B'' [K11583]
* PPP2R3A (105716497): serine/threonine-protein phosphatase 2A regulatory subunit B'' [K11583]
* PPP2R3C (105728514): serine/threonine-protein phosphatase 2A regulatory subunit B'' [K11583]
* PPP2R3B (135272549): serine/threonine-protein phosphatase 2A regulatory subunit B'' [K11583]
* PPP2R5D (105714644): serine/threonine-protein phosphatase 2A regulatory subunit B' [K11584]
* PPP2R5A (105722233): serine/threonine-protein phosphatase 2A regulatory subunit B' [K11584]
* PPP2R5B (105724451): serine/threonine-protein phosphatase 2A regulatory subunit B' [K11584]
* PPP2R5E (105725193): serine/threonine-protein phosphatase 2A regulatory subunit B' [K11584]
* PPP2R5C (105730180): serine/threonine-protein phosphatase 2A regulatory subunit B' [K11584]
* 135269244: serine/threonine-protein phosphatase 2A regulatory subunit B' [K11584]
* 135273394: serine/threonine-protein phosphatase 2A regulatory subunit B' [K11584]
* 135273403: serine/threonine-protein phosphatase 2A regulatory subunit B' [K11584]
* 135273425: serine/threonine-protein phosphatase 2A regulatory subunit B' [K11584]
* 135274218: serine/threonine-protein phosphatase 2A regulatory subunit B' [K11584]
* PTGS2 (105711770): prostaglandin-endoperoxide synthase 2 [K11987; EC 1.14.99.1]
* DLG2 (105728950): discs large protein 2 [K12075]
* DLG1 (105705235): disks large protein 1 [K12076]
* ISG15 (105727804): ubiquitin cross-reactive protein [K12159]
* NFX1 (105724533): transcriptional repressor NF-X1 [K12236]
* NHERF1 (105718147): (RefSeq) Na(+)\/H(+) exchange regulatory cofactor NHE-RF1 [K13365]
* BCAP31 (105707093): B-cell receptor-associated protein 31 [K14009]
* BAK1 (105723556): (RefSeq) bcl-2 homologous antagonist\/killer [K14021]
* MX1 (105712160): interferon-induced GTP-binding protein Mx [K14754]
* MX2 (105712170): interferon-induced GTP-binding protein Mx [K14754]
* SCRIB (105731519): protein scribble [K16175]
* EIF2AK2 (105733098): eukaryotic translation initiation factor 2-alpha kinase 2 [K16195; EC 2.7.11.1]
* RBL2 (105714074): retinoblastoma-like protein 2 [K16332]
* THBS1 (105724157): (RefSeq) thrombospondin-1 [K16857]
* E2F1 (105719040): transcription factor E2F1 [K17454]
* PRKCZ (105727751): atypical protein kinase C zeta type [K18952; EC 2.7.11.13]
* COL2A1 (105721844): collagen type II alpha [K19719]
* NOTCH2 (105721700): Notch 2 [K20994]
* NOTCH3 (105720937): Notch 3 [K20995]
* NOTCH4 (105706333): Notch 4 [K20996]
* DLG3 (105732805): discs large protein 3 [K21098]
